A KEGG organism pathway
Organism: Schistosoma mansoni (Eukaryotes > Animals > other Protostomes > Flatworms)
Projected from a reference pathway through KEGG orthologs, so not all of it need apply to this organism.

[Interactions and regulation (reference wiring, genes placed by orthology)]
Smp_150210.1 [AMFR]/Smp_047420 [AMFR] activates the complex of Smp_089430 [RP-L40e]/Smp_017280 [RP-S27Ae] + Smp_132620.1 [MFN2] group (Smp_132620.1 [MFN2], Smp_149440 [RHOT1], Smp_040500 [FKBP8], Smp_010930 [TOM70]) by ubiquitination.
Smp_010110.1 [MARCH5] activates the complex of Smp_089430 [RP-L40e]/Smp_017280 [RP-S27Ae] + Smp_132620.1 [MFN2] group by ubiquitination.
Smp_156350 [AMBRA1] activates Smp_056390 [PINK1].
The complex of Smp_056390 [PINK1] + Smp_042560 [TOM40] + Smp_010930 [TOM70] activates Smp_000650 [SIAH1], Smp_130600 [ARIH1] and Smp_048990 [BECN].
Smp_130600 [ARIH1] activates the complex of Smp_089430 [RP-L40e]/Smp_017280 [RP-S27Ae] + Smp_132620.1 [MFN2] group by ubiquitination.
Smp_000650 [SIAH1] activates the complex of Smp_089430 [RP-L40e]/Smp_017280 [RP-S27Ae] + Smp_132620.1 [MFN2] group by ubiquitination.
Smp_122960.1 [USP30] inhibits Smp_132620.1 [MFN2] group.
Smp_132620.1 [MFN2] binds Smp_028120 [OPA1].
Smp_099030 [CSNK2A]/Smp_025010 [CSNK2B] inhibits Smp_070330 [FUNDC1] by phosphorylation.
Smp_070330 [FUNDC1] binds Smp_087940.1 [GABARAP]/Smp_073790 [GABARAP].
Smp_006920 [SRC] inhibits Smp_070330 [FUNDC1] by phosphorylation.
Smp_059910.1 [PGAM5] inhibits Smp_070330 [FUNDC1] by dephosphorylation.
Smp_040500 [FKBP8] binds Smp_087940.1 [GABARAP]/Smp_073790 [GABARAP].
Smp_166680 [SAM50] binds Smp_087940.1 [GABARAP]/Smp_073790 [GABARAP].
Smp_075210.1 [PHB2] binds Smp_087940.1 [GABARAP]/Smp_073790 [GABARAP].
Smp_176760 [MTX] binds Smp_087940.1 [GABARAP]/Smp_073790 [GABARAP].
Smp_145180 [RABGEF1] activates Smp_040570.1 [RAB5C].
The complex of Smp_140440 [MON1] + Smp_158030.1 [CCZ1] activates Smp_067140 [RAB7A].
Smp_032230 [FIS1] activates Smp_130480 [TBC1D15].
Smp_130480 [TBC1D15] activates Smp_067140 [RAB7A].

[Genes]
Smp_156350: hypothetical protein [K17985]
Smp_056390: protein kinase [K05688; EC 2.7.11.1]
Smp_042560: putative mitochondrial import receptor subunit tom40 [K11518]
Smp_010930: putative heat shock protein 70 (hsp70)-interacting protein [K17768]
Smp_010110.1: hypothetical protein [K10660; EC 2.3.2.27]
Smp_150210.1: putative autocrine motility factor receptor,amfr [K10636; EC 2.3.2.36]
Smp_047420: putative autocrine motility factor receptor, amfr [K10636; EC 2.3.2.36]
Smp_000650: ubiquitin ligase sina (ec 6.3.2.-) (seven in absentia homolog)(smsina) [K04506; EC 2.3.2.27]
Smp_130600: putative ariadne-1 protein homolog (ari-1) (ubiquitin-conjugating enzyme E2-binding protein 1) [K11968; EC 2.3.2.31]
Smp_132620.1: transmembrane gtpase mfn (mitofusin 1) (fzo homolog), putative [K06030; EC 3.6.5.-]
Smp_149440: putative rac-GTP binding protein [K07870; EC 3.6.5.-]
Smp_089430: ubiquitin (ribosomal protein L40), putative [K02927]
Smp_017280: putative ubiquitin [K02977]
Smp_087940.1: putative gaba(A) receptor-associated protein [K08341]
Smp_073790: putative gaba(A) receptor-associated protein [K08341]
Smp_048990: putative beclin [K08334]
Smp_122960.1: ubiquitin-specific peptidase 30 (C19 family) [K11851; EC 3.4.19.12]
Smp_059910.1: hypothetical protein [K15637; EC 3.1.3.16]
Smp_099030: protein kinase [K03097; EC 2.7.11.1]
Smp_025010: putative casein kinase II beta subunit [K03115]
Smp_006920: tyrosine kinase [K05704; EC 2.7.10.2]
Smp_070330: putative fun14 domain containing [K17986]
Smp_040500: putative fk506 binding protein [K09574; EC 5.2.1.8]
Smp_166680: putative sorting and assembly machinery (sam50) protein [K07277]
Smp_075210.1: putative prohibitin [K17081]
Smp_176760: metaxin, putative [K17776]
Smp_093750.1: putative eukaryotic translation initiation factor 2 alpha subunit [K03237]
Smp_172240: serine/threonine kinase [K04440; EC 2.7.11.24]
Smp_179910: Ras-like protein [K07827]
Smp_084940.1: putative gtp-binding protein rit [K07831]
Smp_012010: hypothetical protein [K09408]
Smp_160710: putative upstream stimulatory factor [K09455]
Smp_145180: putative rab GDP/GTP exchange factor [K20131]
Smp_040570.1: putative rab5 [K07889]
Smp_140440: hypothetical protein [K20195]
Smp_158030.1: unnamed protein product [K27045]
Smp_067140: putative rab9 and [K07897; EC 3.6.5.2]
Smp_130480: TBC1 domain family member 15, putative [K20168]
Smp_032230: hypothetical protein [K17969]
Smp_149960: hypothetical protein [K17907]
Smp_028120: optic atrophy 1-like protein, opa1 [K17079; EC 3.6.5.5]
Smp_018240.1: cell division control protein 48 aaa family protein (transitional endoplasmic reticulum atpase),putative [K13525]

[Compounds on the reference map, across all species]
GDP; GTP

This pathway is Mitophagy - animal - Schistosoma mansoni.
KEGG pathway smm04137
Class: Cellular Processes > Transport and catabolism

Mitochondria act as the energy powerhouse of the cell, and are essential for eukaryotic cells to grow and function normally. However, deleterious byproducts of oxidative phosphorylation process called reactive oxidative species (ROS) lead to mitochondrial dysfunction. If the damage is too excessive to be repaired, such mitochondria are selectively recognized and targeted for degradation by a specific mode of autophagy, termed mitophagy. The loss of the mitochondrial membrane potential can induce mitophagy, involving the kinase PINK1 and the E3 ligase Parkin. PINK1 serves as the sensor for the mitochondrial depolarization and recruits Parkin, followed by ubiquitin-dependent recruitment of mitophagy receptors. There are also several PINK1/Parkin-independent mitophagy pathways, in which a group of LIR-containing receptors are required in response to different stimuli. Mitophagy contributes to the maintenance of a healthy mitochondrial network and the prevention of programmed cell death.

[Related pathways]
Autophagy - animal
